KBase model GCF_001017435.1: Glutathione metabolism
Organism: Caldimonas brevitalea
5 reactions and 9 genes.
The model file names no subsystems; reactions are grouped by the subsystem or pathway that their identifiers have in BiGG, VMH, KEGG or MetaCyc, so a group may be only a fragment of its pathway.

- ATP + Glycine + gamma-Glutamylcysteine → ADP + Phosphate + GSH + H+ in the cytosol. gamma-L-Glutamyl-L-cysteine:glycine ligase (ADP-forming) (EC 6.3.2.3), encoded by AAW51_RS25120.
- H2O2 + 2 GSH → 2 H2O + Oxidized glutathione in the cytosol. Glutathione:hydrogen-peroxide oxidoreductase (EC 1.11.1.9), encoded by AAW51_RS26620.
- NADP + 2 GSH ⇌ NADPH + H+ + Oxidized glutathione in the cytosol. glutathione:NADP+ oxidoreductase (EC 1.6.4.2, 1.8.1.7), encoded by AAW51_RS17945.
- H2O + GSH ⇌ L-Glutamate + Cys-Gly in the cytosol. glutathione gamma-glutamylaminopeptidase (EC 2.3.2.2, 3.4.19.13), encoded by AAW51_RS19040 and AAW51_RS09720.
- H2O + Cys-Gly ⇌ Glycine + L-Cysteine in the cytosol. L-cysteinylglycine dipeptidase (EC 3.4.11.1, 3.4.11.2, 3.4.11.23), encoded by AAW51_RS12910 or AAW51_RS15500 or AAW51_RS19665 or AAW51_RS05800 or AAW51_RS05800.

Genes: AAW51_RS25120, AAW51_RS12910, AAW51_RS15500, AAW51_RS19665, AAW51_RS05800, AAW51_RS26620, AAW51_RS19040, AAW51_RS09720, AAW51_RS17945